Organism: Roseivivax sediminis. Proteins placed by automatic annotation (unreviewed entries).

Sub-pathway: N(2)-acetyl-L-ornithine from L-glutamate
Step 1 of 4: amino-acid N-acetyltransferase (EC 2.3.1.1); glutamate N-acetyltransferase (EC 2.3.1.35). Genes: argJ (SAMN04515678_102186, A0A1I1UAE3)
  L-glutamate + acetyl-CoA = N-acetyl-L-glutamate + CoA + H(+) [RHEA:24292]
  N(2)-acetyl-L-ornithine + L-glutamate = N-acetyl-L-glutamate + L-ornithine [RHEA:15349]
Step 2 of 4: acetylglutamate kinase (EC 2.7.2.8). Genes: argB (SAMN04515678_102357, A0A1I1UQT1)
  N-acetyl-L-glutamate + ATP = N-acetyl-L-glutamyl 5-phosphate + ADP [RHEA:14629]
Step 3 of 4: N-acetyl-gamma-glutamyl-phosphate reductase (EC 1.2.1.38). Genes: argC (SAMN04515678_107213, A0A1I1YU60)
  N-acetyl-L-glutamate 5-semialdehyde + phosphate + NADP(+) = N-acetyl-L-glutamyl 5-phosphate + NADPH + H(+) [RHEA:21588]
Step 4 of 4: acetylornithine transaminase (EC 2.6.1.11). Genes: argD (SAMN04515678_11242, A0A1I2BYY3)
  N(2)-acetyl-L-ornithine + 2-oxoglutarate = N-acetyl-L-glutamate 5-semialdehyde + L-glutamate [RHEA:18049]

Sub-pathway: carbamoyl phosphate from bicarbonate
Step 1 of 1: carbamoyl-phosphate synthase (glutamine-hydrolyzing) (EC 6.3.5.5). Genes: carA (SAMN04515678_107146, A0A1I1YQ13)
  hydrogencarbonate + L-glutamine + 2 ATP + H2O = carbamoyl phosphate + L-glutamate + 2 ADP + phosphate + 2 H(+) [RHEA:18633]
  L-glutamine + H2O = L-glutamate + NH4(+) [RHEA:15889]
Step 1 of 1: carbamoyl-phosphate synthase (glutamine-hydrolyzing) (EC 6.3.5.5); carbamoyl-phosphate synthase (ammonia) (EC 6.3.4.16). Genes: carB (SAMN04515678_102375, A0A1I1UMD2)
  hydrogencarbonate + L-glutamine + 2 ATP + H2O = carbamoyl phosphate + L-glutamate + 2 ADP + phosphate + 2 H(+) [RHEA:18633]
  hydrogencarbonate + NH4(+) + 2 ATP = carbamoyl phosphate + 2 ADP + phosphate + 2 H(+) [RHEA:18029]

Sub-pathway: L-arginine from L-ornithine and carbamoyl phosphate
Step 2 of 3: argininosuccinate synthase (EC 6.3.4.5). Genes: argG (SAMN04515678_102314, A0A1I1UEU3)
  L-citrulline + L-aspartate + ATP = 2-(N(omega)-L-arginino)succinate + AMP + diphosphate + H(+) [RHEA:10932]
Step 3 of 3: argininosuccinate lyase (EC 4.3.2.1). Genes: argH (SAMN04515678_10297, A0A1I1U1E1)
  2-(N(omega)-L-arginino)succinate = fumarate + L-arginine [RHEA:24020]

Pathway: L-arginine biosynthesis (amino-acid biosynthesis) in Roseivivax sediminis.
